L-lysine biosynthesis via DAP pathway in Desulfovibrio litoralis DSM 11393

Class: Amino-acid biosynthesis. Proteins placed by automatic annotation (unreviewed entries).

Sub-pathway: (S)-tetrahydrodipicolinate from L-aspartate
Step 1 of 4: aspartate kinase (EC 2.7.2.4). Genes: SAMN02745728_00148 (A0A1M7RTP4)
  L-aspartate + ATP = 4-phospho-L-aspartate + ADP [RHEA:23776]
Step 2 of 4: aspartate-semialdehyde dehydrogenase (EC 1.2.1.11). Genes: asd (SAMN02745728_01373, A0A1M7SY58)
  L-aspartate 4-semialdehyde + phosphate + NADP(+) = 4-phospho-L-aspartate + NADPH + H(+) [RHEA:24284]
Step 3 of 4: 4-hydroxy-tetrahydrodipicolinate synthase (EC 4.3.3.7). Genes: dapA (SAMN02745728_00977, A0A1M7SL28)
  L-aspartate 4-semialdehyde + pyruvate = (2S,4S)-4-hydroxy-2,3,4,5-tetrahydrodipicolinate + H2O + H(+) [RHEA:34171]
Step 4 of 4: 4-hydroxy-tetrahydrodipicolinate reductase (EC 1.17.1.8). Genes: dapB (SAMN02745728_00272, A0A1M7RXA7)
  (S)-2,3,4,5-tetrahydrodipicolinate + NAD(+) + H2O = (2S,4S)-4-hydroxy-2,3,4,5-tetrahydrodipicolinate + NADH + H(+) [RHEA:35323]
  (S)-2,3,4,5-tetrahydrodipicolinate + NADP(+) + H2O = (2S,4S)-4-hydroxy-2,3,4,5-tetrahydrodipicolinate + NADPH + H(+) [RHEA:35331]

Sub-pathway: DL-2,6-diaminopimelate from (S)-tetrahydrodipicolinate
Step 1 of 1: diaminopimelate dehydrogenase (EC 1.4.1.16). Genes: SAMN02745728_01361 (A0A1M7SY12)
  meso-2,6-diaminopimelate + NADP(+) + H2O = (S)-2-amino-6-oxoheptanedioate + NH4(+) + NADPH + H(+) [RHEA:13561]

Sub-pathway: L-lysine from DL-2,6-diaminopimelate
Step 1 of 1: diaminopimelate decarboxylase (EC 4.1.1.20). Genes: lysA (SAMN02745728_01141, A0A1M7SPZ9)
  meso-2,6-diaminopimelate + H(+) = L-lysine + CO2 [RHEA:15101]
